S-adenosyl-L-methionine biosynthesis in Tritonibacter litoralis

Class: Amino-acid biosynthesis. Proteins placed by automatic annotation (unreviewed entries).

Sub-pathway: S-adenosyl-L-methionine from L-methionine
Step 1 of 1: methionine adenosyltransferase (EC 2.5.1.6). Genes: metK (GFB49_12400, A0A843YJC4)
  L-methionine + ATP + H2O = S-adenosyl-L-methionine + phosphate + diphosphate [RHEA:21080]
